Glutathione redox reactions II

Organism: Glycine soja
Source: Plant Reactome R-GSO-1119298

Inferred computationally, by protein orthology, from the curated rice pathway; names of forms and residue numbers follow that pathway's proteins.

Part of: Cofactor biosyntheses

Steps:

Step 1. Glutathione-disulfide reductase
Inputs: GSSG + NADPH + H+
Outputs: 2 GSH + NADP+
Takes place in: cytosol
Catalysed by: Glutathione-disulfide reductase., glutathione-disulfide reductase (NADPH) activity (EC 1.8.1.7)
Where:
  GSSG = glutathione disulfide(2-)
  GSH = glutathionate(1-)
  Glutathione-disulfide reductase. = any of Homologues of glutathione-disulfide reductase (LOC_OS02G56850.1), Homologues of glutathione-disulfide reductase (LOC_OS03G06740.1)
  Homologues of glutathione-disulfide reductase (LOC_OS02G56850.1) = any of LOC114383740, LOC114391031
  Homologues of glutathione-disulfide reductase (LOC_OS03G06740.1) = any of LOC114372423, LOC114389519
Follows, from another pathway: glutathione peroxidase (in Glutathione redox reactions I)
Leads on, in another pathway, to: glutathione peroxidase (in Glutathione redox reactions I)

Members (4): LOC114372423, LOC114383740, LOC114389519, LOC114391031